Citrate cycle (TCA cycle) - Natrinema thermotolerans
KEGG pathway hjt00020
Organism: Natrinema thermotolerans (Prokaryotes > Archaea > Methanobacteriota > Natrinema)
Derived from the reference map by orthology, which does not show that the pathway is active here.
Class: Metabolism > Carbohydrate metabolism

The citrate cycle (TCA cycle, Krebs cycle) is an important aerobic pathway for the final steps of the oxidation of carbohydrates and fatty acids. The cycle starts with acetyl-CoA, the activated form of acetate, derived from glycolysis and pyruvate oxidation for carbohydrates and from beta oxidation of fatty acids. The two-carbon acetyl group in acetyl-CoA is transferred to the four-carbon compound of oxaloacetate to form the six-carbon compound of citrate. In a series of reactions two carbons in citrate are oxidized to CO2 and the reaction pathway supplies NADH for use in the oxidative phosphorylation and other metabolic processes. The pathway also supplies important precursor metabolites including 2-oxoglutarate. At the end of the cycle the remaining four-carbon part is transformed back to oxaloacetate. According to the genome sequence data, many organisms seem to lack genes for the full cycle, but contain genes for specific segments.

Citrate cycle (TCA cycle, Krebs cycle) (module M00009, complete in this genome)
1. Acetyl-CoA + Oxaloacetate <=> Citrate. Citrate + CoA <=> Acetyl-CoA + H2O + Oxaloacetate (R00351, EC 2.3.3.5). Catalysed by 2-methylcitrate synthase: DVR14_12995.
2. Citrate <=> Isocitrate. Citrate <=> cis-Aconitate + H2O (R01325, EC 4.2.1.3). Catalysed by aconitate hydratase: acnA (DVR14_02400), DVR14_11835. Then: Isocitrate <=> cis-Aconitate + H2O (R01900, EC 4.2.1.3). Catalysed by aconitate hydratase: acnA, DVR14_11835. Alternatively: Citrate <=> Isocitrate (R01324, EC 4.2.1.3). Catalysed by aconitate hydratase: acnA, DVR14_11835.
3. Isocitrate => 2-Oxoglutarate. Isocitrate + NADP+ <=> Oxalosuccinate + NADPH + H+ (R01899, EC 1.1.1.42). Catalysed by isocitrate dehydrogenase: icd (DVR14_07480). Then: Oxalosuccinate <=> 2-Oxoglutarate + CO2 (R00268, EC 1.1.1.42). Catalysed by isocitrate dehydrogenase: icd. Alternatively: Isocitrate + NADP+ <=> 2-Oxoglutarate + CO2 + NADPH + H+ (R00267, EC 1.1.1.42). Catalysed by isocitrate dehydrogenase: icd.
4. 2-Oxoglutarate + Enzyme N6-(lipoyl)lysine => [Dihydrolipoyllysine-residue succinyltransferase] S-succinyldihydrolipoyllysine. Reaction R00621 then R03316 or R01700. No gene is listed for this step.
5. [Dihydrolipoyllysine-residue succinyltransferase] S-succinyldihydrolipoyllysine <=> Succinyl-CoA + Enzyme N6-(dihydrolipoyl)lysine. Reaction R02570. No gene is listed for this step.
6. Enzyme N6-(dihydrolipoyl)lysine <=> Enzyme N6-(lipoyl)lysine. Enzyme N6-(dihydrolipoyl)lysine + NAD+ <=> Enzyme N6-(lipoyl)lysine + NADH + H+ (R07618, EC 1.8.1.4). Catalysed by dihydrolipoyl dehydrogenase: DVR14_10530.
  Alternative to steps 4-5: 2-Oxoglutarate <=> Succinyl-CoA. 2 Reduced ferredoxin + Succinyl-CoA + CO2 + 2 H+ <=> 2 Oxidized ferredoxin + 2-Oxoglutarate + CoA (R01197, EC 1.2.7.11, 1.2.7.3). Catalysed by 2-oxoglutarate/2-oxoacid ferredoxin oxidoreductase subunit alpha: DVR14_18590, DVR14_22725; 2-oxoglutarate/2-oxoacid ferredoxin oxidoreductase subunit beta: DVR14_18585, DVR14_22720.
7. Succinyl-CoA <=> Succinate. ATP + Succinate + CoA <=> ADP + Orthophosphate + Succinyl-CoA (R00405, EC 6.2.1.5). Catalysed by succinyl-CoA synthetase alpha subunit: DVR14_17275, DVR14_21405; succinyl-CoA synthetase beta subunit: DVR14_17270, DVR14_21400.
8. Succinate <=> Fumarate. Quinone + Succinate <=> Hydroquinone + Fumarate (R02164, EC 1.3.5.1). Catalysed by succinate dehydrogenase flavoprotein subunit: DVR14_03125, DVR14_03180; succinate dehydrogenase iron-sulfur subunit: DVR14_03175; succinate dehydrogenase cytochrome b subunit: sdhC (DVR14_03165); succinate dehydrogenase membrane anchor subunit: DVR14_03170.
9. Fumarate <=> (S)-Malate. (S)-Malate <=> Fumarate + H2O (R01082, EC 4.2.1.2). Catalysed by fumarate hydratase, class II: DVR14_19605.
10. (S)-Malate <=> Oxaloacetate. (S)-Malate + NAD+ <=> Oxaloacetate + NADH + H+ (R00342, EC 1.1.1.37). Catalysed by malate dehydrogenase: DVR14_09205, DVR14_18730.

Pyruvate oxidation, pyruvate => acetyl-CoA (module M00307, complete in this genome)
1. Pyruvate + Thiamin diphosphate => 2-(alpha-Hydroxyethyl)thiamine diphosphate. Pyruvate + Thiamin diphosphate <=> 2-(alpha-Hydroxyethyl)thiamine diphosphate + CO2 (R00014, EC 1.2.4.1). Catalysed by pyruvate dehydrogenase E1 component subunit alpha: pdhA (DVR14_10515), pdhA (DVR14_11435); pyruvate dehydrogenase E1 component subunit beta: DVR14_10520.
2. 2-(alpha-Hydroxyethyl)thiamine diphosphate + Enzyme N6-(lipoyl)lysine <=> [Dihydrolipoyllysine-residue acetyltransferase] S-acetyldihydrolipoyllysine + Thiamin diphosphate (R03270, EC 1.2.4.1). Catalysed by pyruvate dehydrogenase E1 component subunit alpha: pdhA; pyruvate dehydrogenase E1 component subunit beta: DVR14_10520.
3. [Dihydrolipoyllysine-residue acetyltransferase] S-acetyldihydrolipoyllysine <=> Acetyl-CoA + Enzyme N6-(dihydrolipoyl)lysine. Acetyl-CoA + Enzyme N6-(dihydrolipoyl)lysine <=> CoA + [Dihydrolipoyllysine-residue acetyltransferase] S-acetyldihydrolipoyllysine (R02569, EC 2.3.1.12). Catalysed by pyruvate dehydrogenase E2 component (dihydrolipoyllysine-residue acetyltransferase): DVR14_10525.
  Alternative to steps 1-3: Pyruvate => Acetyl-CoA. Pyruvate + CoA + NAD+ <=> Acetyl-CoA + CO2 + NADH + H+ (R00209, EC 1.2.1.104). Catalysed by pyruvate dehydrogenase E1 component subunit alpha: pdhA; pyruvate dehydrogenase E1 component subunit beta: DVR14_10520; dihydrolipoyl dehydrogenase: DVR14_10530; pyruvate dehydrogenase E2 component (dihydrolipoyllysine-residue acetyltransferase): DVR14_10525. Alternatively: 2 Reduced ferredoxin + Acetyl-CoA + CO2 + 2 H+ <=> 2 Oxidized ferredoxin + Pyruvate + CoA (R01196, EC 1.2.7.1, 1.2.7.11). Catalysed by pyruvate ferredoxin oxidoreductase alpha subunit: DVR14_04700; pyruvate ferredoxin oxidoreductase beta subunit: DVR14_04695; 2-oxoglutarate/2-oxoacid ferredoxin oxidoreductase subunit alpha: DVR14_18590, DVR14_22725; 2-oxoglutarate/2-oxoacid ferredoxin oxidoreductase subunit beta: DVR14_18585, DVR14_22720.
4. Enzyme N6-(dihydrolipoyl)lysine <=> Enzyme N6-(lipoyl)lysine. Reaction R07618 (DVR14_10530), as in step 6 of module M00009.

Further reactions
  Oxaloacetate => Phosphoenolpyruvate. ATP + Oxaloacetate <=> ADP + Phosphoenolpyruvate + CO2 (R00341, EC 4.1.1.49). Catalysed by phosphoenolpyruvate carboxykinase (ATP): DVR14_02000.

Compounds on the reference map, across all species
Pyruvate; Acetyl-CoA; 2-Oxoglutarate; Oxaloacetate; Succinate; Thiamin diphosphate; Phosphoenolpyruvate; Succinyl-CoA; Fumarate; (S)-Malate; Citrate; Isocitrate; cis-Aconitate; 2-(alpha-Hydroxyethyl)thiamine diphosphate; Oxalosuccinate; 3-Carboxy-1-hydroxypropyl-ThPP; Enzyme N6-(lipoyl)lysine; Enzyme N6-(dihydrolipoyl)lysine; [Dihydrolipoyllysine-residue succinyltransferase] S-succinyldihydrolipoyllysine; [Dihydrolipoyllysine-residue acetyltransferase] S-acetyldihydrolipoyllysine

Modules complete in this genome
  Citrate cycle, first carbon oxidation, oxaloacetate => 2-oxoglutarate (M00010)
  Citrate cycle, second carbon oxidation, 2-oxoglutarate => oxaloacetate (M00011)
  Gluconeogenesis, oxaloacetate => fructose-6P (M00003)
  Citrate cycle (TCA cycle, Krebs cycle) (M00009)
  Pyruvate oxidation, pyruvate => acetyl-CoA (M00307)

Related pathways
  Glycolysis / Gluconeogenesis; Ascorbate and aldarate metabolism; Fatty acid biosynthesis; Fatty acid degradation; Oxidative phosphorylation; Arginine biosynthesis; Alanine, aspartate and glutamate metabolism; Valine, leucine and isoleucine degradation; Tyrosine metabolism; D-Amino acid metabolism; Glyoxylate and dicarboxylate metabolism
